Organism: Rickettsia felis str. Pedreira. Proteins placed by automatic annotation (unreviewed entries).

Member: phosphatidylglycerol--prolipoprotein diacylglyceryl transferase (EC 2.5.1.145). Genes: lgt (RFEPED_0510, A0A0F3MRS9)
  L-cysteinyl-[prolipoprotein] + a 1,2-diacyl-sn-glycero-3-phospho-(1'-sn-glycerol) = an S-1,2-diacyl-sn-glyceryl-L-cysteinyl-[prolipoprotein] + sn-glycerol 1-phosphate + H(+) [RHEA:56712]

Pathway: lipoprotein biosynthesis (diacylglyceryl transfer) (protein modification) in Rickettsia felis str. Pedreira.
